A KEGG organism pathway
Organism: Microbulbifer agarilyticus (Prokaryotes > Bacteria > other Gammaproteobacteria > Microbulbifer)
The steps and any description are KEGG's general ones. This genome's genes are matched to them by orthology.
Only part of this genome's gene assignments is listed here.

## Reactions
  3-Oxoadipyl-CoA => Succinyl-CoA + Acetyl-CoA. Succinyl-CoA + Acetyl-CoA <=> CoA + 3-Oxoadipyl-CoA (R00829, EC 2.3.1.16). Catalysed by acetyl-CoA acyltransferase: Mag101_06895.
  4-Hydroxybenzoyl-CoA => 4-Hydroxybenzoate. 4-Hydroxybenzoyl-CoA + H2O <=> 4-Hydroxybenzoate + CoA (R01301, EC 3.1.2.23). Catalysed by 4-hydroxybenzoyl-CoA thioesterase: Mag101_13885.
  3-Hydroxypimeloyl-CoA => 3-Oxopimeloyl-CoA. 3-Hydroxypimeloyl-CoA + NAD+ <=> 3-Oxopimeloyl-CoA + NADH + H+ (R05305, EC 1.1.1.35). Catalysed by 3-hydroxyacyl-CoA dehydrogenase / enoyl-CoA hydratase / 3-hydroxybutyryl-CoA epimerase: Mag101_11345; 3-hydroxyacyl-CoA dehydrogenase / enoyl-CoA hydratase / 3-hydroxybutyryl-CoA epimerase / enoyl-CoA isomerase: Mag101_06890.
  3-Oxopimeloyl-CoA => Glutaryl-CoA. 3-Oxopimeloyl-CoA + CoA <=> Glutaryl-CoA + Acetyl-CoA (R05586, EC 2.3.1.16). Catalysed by acetyl-CoA acyltransferase: Mag101_06895.
  Glutaryl-CoA => Crotonoyl-CoA. Glutaryl-CoA + Electron-transferring flavoprotein <=> Crotonoyl-CoA + Reduced electron-transferring flavoprotein + CO2 (R02488, EC 1.3.8.6). Catalysed by glutaryl-CoA dehydrogenase: Mag101_09210.
  Crotonoyl-CoA => (S)-3-Hydroxybutanoyl-CoA. (S)-3-Hydroxybutanoyl-CoA <=> Crotonoyl-CoA + H2O (R03026, EC 4.2.1.17). Catalysed by 3-hydroxyacyl-CoA dehydrogenase / enoyl-CoA hydratase / 3-hydroxybutyryl-CoA epimerase: Mag101_11345; 3-hydroxyacyl-CoA dehydrogenase / enoyl-CoA hydratase / 3-hydroxybutyryl-CoA epimerase / enoyl-CoA isomerase: Mag101_06890; enoyl-CoA hydratase: Mag101_05975.
  Acetoacetyl-CoA => Acetyl-CoA. 2 Acetyl-CoA <=> CoA + Acetoacetyl-CoA (R00238, EC 2.3.1.16, 2.3.1.9). Catalysed by acetyl-CoA C-acetyltransferase: Mag101_11350, Mag101_13355, Mag101_17275, Mag101_17280; acetyl-CoA acyltransferase: Mag101_06895.
  Glutaconyl-1-CoA => Crotonoyl-CoA. Glutaconyl-1-CoA <=> Crotonoyl-CoA + CO2 (R03028, EC 1.3.8.6, 7.2.4.5). Catalysed by carboxybiotin decarboxylase: Mag101_06275.

This pathway is Benzoate degradation - Microbulbifer agarilyticus.
KEGG pathway maga00362
Class: Metabolism > Xenobiotics biodegradation and metabolism
